MapMan bin: Carbohydrate metabolism > oxidative pentose phosphate pathway > non-oxidative phase
Species: Triticum turgidum
Database: MapMan bin assignment (PLAZA 5.0)
Identifier: 3.9.2
Parent bin: Carbohydrate metabolism > oxidative pentose phosphate pathway
Child terms with annotated genes: Carbohydrate metabolism > oxidative pentose phosphate pathway > non-oxidative phase > ribose 5-phosphate isomerase (3); Carbohydrate metabolism > oxidative pentose phosphate pathway > non-oxidative phase > ribulose-phosphate 3-epimerase (2); Carbohydrate metabolism > oxidative pentose phosphate pathway > non-oxidative phase > transketolase (4); Carbohydrate metabolism > oxidative pentose phosphate pathway > non-oxidative phase > transaldolase (2)

Carbohydrate metabolism > oxidative pentose phosphate pathway > non-oxidative phase > ribose 5-phosphate isomerase (3):
TRITD2Bv1G134340, TRITD2Av1G108500, TRITD6Bv1G020660

Carbohydrate metabolism > oxidative pentose phosphate pathway > non-oxidative phase > ribulose-phosphate 3-epimerase (2):
TRITD5Av1G167420, TRITD5Bv1G159140

Carbohydrate metabolism > oxidative pentose phosphate pathway > non-oxidative phase > transketolase (4):
TRITD2Av1G017410, TRITD2Bv1G023880, TRITD4Av1G243360, TRITD7Av1G018600

Carbohydrate metabolism > oxidative pentose phosphate pathway > non-oxidative phase > transaldolase (2):
TRITD3Av1G249580 TRITD3Bv1G241180
